A KEGG organism pathway
Organism: Alistipes indistinctus (Prokaryotes > Bacteria > Bacteroidota > Alistipes)
Derived from the reference map by orthology, which does not show that the pathway is active here.

Reaction sequence 1
(1) L-Aspartate => 4-Phospho-L-aspartate. ATP + L-Aspartate <=> ADP + 4-Phospho-L-aspartate (R00480, EC 2.7.2.4). Catalysed by aspartate kinase: lysC (AI2BBH_09830), AI2BBH_11490, AI2BBH_21210; bifunctional aspartokinase / homoserine dehydrogenase 1: thrA (AI2BBH_20490).
(2) 4-Phospho-L-aspartate => L-Aspartate 4-semialdehyde. L-Aspartate 4-semialdehyde + Orthophosphate + NADP+ <=> 4-Phospho-L-aspartate + NADPH + H+ (R02291, EC 1.2.1.11). Catalysed by aspartate-semialdehyde dehydrogenase: asd (AI2BBH_09170).
(3) L-Aspartate 4-semialdehyde <=> L-Homoserine. L-Homoserine + NAD+ <=> L-Aspartate 4-semialdehyde + NADH + H+ (R01773, EC 1.1.1.3). Catalysed by bifunctional aspartokinase / homoserine dehydrogenase 1: thrA. Alternatively: L-Homoserine + NADP+ <=> L-Aspartate 4-semialdehyde + NADPH + H+ (R01775, EC 1.1.1.3). Catalysed by bifunctional aspartokinase / homoserine dehydrogenase 1: thrA.
(4) L-Homoserine => O-Phospho-L-homoserine. ATP + L-Homoserine <=> ADP + O-Phospho-L-homoserine (R01771, EC 2.7.1.39). Catalysed by homoserine kinase: thrB (AI2BBH_02760).
(5) O-Phospho-L-homoserine => L-Threonine. O-Phospho-L-homoserine + H2O <=> L-Threonine + Orthophosphate (R01466, EC 4.2.3.1). Catalysed by threonine synthase: AI2BBH_02770.

Reaction sequence 2
(1) Glycine + Lipoylprotein <=> [Protein]-S8-aminomethyldihydrolipoyllysine + CO2 (R03425, EC 1.4.4.2). Catalysed by glycine cleavage system P protein (glycine dehydrogenase): gcvP (AI2BBH_03100).
(2) [Protein]-S8-aminomethyldihydrolipoyllysine + Tetrahydrofolate <=> Dihydrolipoylprotein + 5,10-Methylenetetrahydrofolate + Ammonia (R04125, EC 2.1.2.10). Catalysed by glycine cleavage system T protein (aminomethyltransferase): gcvT (AI2BBH_16690).
(3) Dihydrolipoylprotein => Lipoylprotein. Dihydrolipoylprotein + NAD+ <=> Lipoylprotein + NADH + H+ (R03815, EC 1.8.1.4). Catalysed by dihydrolipoyl dehydrogenase: AI2BBH_15860.
(4) From the substrate of step 2: Glycine + Tetrahydrofolate => Ammonia + 5,10-Methylenetetrahydrofolate. Glycine + Tetrahydrofolate + NAD+ <=> 5,10-Methylenetetrahydrofolate + Ammonia + CO2 + NADH + H+ (R01221, EC 1.4.1.27). Catalysed by glycine cleavage system P protein (glycine dehydrogenase): gcvP; dihydrolipoyl dehydrogenase: AI2BBH_15860; glycine cleavage system T protein (aminomethyltransferase): gcvT; glycine cleavage system H protein: gcvH (AI2BBH_14290).

Reaction sequence 3 (genes listed for only part of it)
(1) 3-Phospho-D-glycerate <=> 3-Phosphonooxypyruvate. 3-Phospho-D-glycerate + NAD+ <=> 3-Phosphonooxypyruvate + NADH + H+ (R01513, EC 1.1.1.95). Catalysed by D-3-phosphoglycerate dehydrogenase / 2-oxoglutarate reductase: AI2BBH_23720.
(2) 3-Phosphonooxypyruvate <=> O-Phospho-L-serine. O-Phospho-L-serine + 2-Oxoglutarate <=> 3-Phosphonooxypyruvate + L-Glutamate (R04173, EC 2.6.1.52). Catalysed by phosphoserine aminotransferase: serC (AI2BBH_23730).
(3) O-Phospho-L-serine => L-Serine. Reaction R00582. No gene is listed for this step.

Further reactions
Glycine <=> L-Serine. 5,10-Methylenetetrahydrofolate + Glycine + H2O <=> Tetrahydrofolate + L-Serine (R00945, EC 2.1.2.1). Catalysed by glycine hydroxymethyltransferase: glyA (AI2BBH_21920).
L-Serine => Pyruvate. L-Serine <=> Pyruvate + Ammonia (R00220, EC 4.3.1.17). Catalysed by L-serine dehydratase: AI2BBH_21850.
L-Threonine <=> Glycine. L-Threonine <=> Glycine + Acetaldehyde (R00751, EC 4.1.2.48). Catalysed by threonine aldolase: AI2BBH_10820.
Glycine <=> L-2-Amino-3-oxobutanoic acid. Acetyl-CoA + Glycine <=> CoA + L-2-Amino-3-oxobutanoic acid (R00371, EC 2.3.1.29). Catalysed by glycine C-acetyltransferase: AI2BBH_00540, kbl (AI2BBH_05400).
Glycine <=> L-Allothreonine. L-Allothreonine <=> Glycine + Acetaldehyde (R06171, EC 4.1.2.48). Catalysed by threonine aldolase: AI2BBH_10820.
L-Allothreonine => L-2-Amino-3-oxobutanoic acid. L-Allothreonine + NADP+ <=> L-2-Amino-3-oxobutanoic acid + NADPH + H+ (R10851, EC 1.1.1.381). Catalysed by 3-hydroxy acid dehydrogenase / malonic semialdehyde reductase: AI2BBH_15110.
L-Serine => Phosphatidylserine. CDP-diacylglycerol + L-Serine <=> CMP + Phosphatidylserine (R01800, EC 2.7.8.8). Catalysed by CDP-diacylglycerol---serine O-phosphatidyltransferase: AI2BBH_02430.
L-Serine => L-Tryptophan. L-Serine + Indoleglycerol phosphate <=> L-Tryptophan + D-Glyceraldehyde 3-phosphate + H2O (R02722, EC 4.2.1.20). Catalysed by tryptophan synthase alpha chain: trpA (AI2BBH_19690); tryptophan synthase beta chain: trpB (AI2BBH_19750); tryptophan synthase beta chain: AI2BBH_05740.
D-Glycerate <=> Hydroxypyruvate. D-Glycerate + NAD+ <=> Hydroxypyruvate + NADH + H+ (R01388, EC 1.1.1.29). Catalysed by glycerate dehydrogenase: AI2BBH_08890.
2-Phospho-D-glycerate <=> 3-Phospho-D-glycerate (R01518, EC 5.4.2.11, 5.4.2.12). Catalysed by 2,3-bisphosphoglycerate-dependent phosphoglycerate mutase: gpmA (AI2BBH_16900); 2,3-bisphosphoglycerate-independent phosphoglycerate mutase: gpmI (AI2BBH_00190).

Compounds on the reference map, across all species
CO2; Ammonia; Pyruvate; Glycine; Glyoxylate; L-Aspartate; L-Serine; L-Tryptophan; L-Cysteine; Tetrahydrofolate; 2-Oxobutanoate; Choline; 5,10-Methylenetetrahydrofolate; Hydroxypyruvate; L-Threonine; 3-Phospho-D-glycerate; Sarcosine; D-Glycerate; L-Homoserine; Creatine; 5-Aminolevulinate; L-Aspartate 4-semialdehyde; Methylglyoxal; Betaine aldehyde; Guanidinoacetate; 2-Phospho-D-glycerate; Betaine; D-Serine; 1,3-Diaminopropane; O-Phospho-L-serine; N,N-Dimethylglycine; O-Phospho-L-homoserine; [Protein]-S8-aminomethyldihydrolipoyllysine; Aminoacetone; Lipoylprotein; L-Cystathionine; Phosphatidylserine; Dihydrolipoylprotein; 4-Phospho-L-aspartate; (R)-1-Aminopropan-2-ol; 3-Phosphonooxypyruvate; L-2,4-Diaminobutanoate; L-2-Amino-3-oxobutanoic acid; L-Allothreonine; Ectoine; N(gamma)-Acetyldiaminobutyrate; 5-Hydroxyectoine; N(alpha)-Acetyl-L-2,4-diaminobutyrate

Name of this pathway: Glycine, serine and threonine metabolism - Alistipes indistinctus
KEGG pathway ait00260
Class: Metabolism > Amino acid metabolism

Serine is derived from 3-phospho-D-glycerate, an intermediate of glycolysis, and glycine is derived from serine. Threonine is an essential amino acid, which animals cannot synthesize. In bacteria and plants, threonine is derived from aspartate.

Modules complete in this genome
Threonine biosynthesis, aspartate => homoserine => threonine (M00018)
Glycine cleavage system (M00621)

Related pathways
Glycolysis / Gluconeogenesis; Citrate cycle (TCA cycle); Purine metabolism; Alanine, aspartate and glutamate metabolism; Cysteine and methionine metabolism; Valine, leucine and isoleucine biosynthesis; Lysine biosynthesis; Arginine and proline metabolism; Cyanoamino acid metabolism; D-Amino acid metabolism; Glycerophospholipid metabolism; Sphingolipid metabolism; Pyruvate metabolism; Glyoxylate and dicarboxylate metabolism; Propanoate metabolism; Methane metabolism; Porphyrin metabolism; Sulfur metabolism
